One subsystem of 10093 (GEMsforTrophicLevels), a genome-scale metabolic model of Mus pahari: 11 reactions and 7 genes.

reaction | equation | compartment | EC | gene rule | PMID
HMR_4064 | H2O + pyridoxal-phosphate => Pi + pyridoxal | cytosol | 3.1.3.74 | MGP_PahariEiJ_G0019998 or Nol12 or Phospho2 or Klhl23 | 1322411, 14522954
HMR_4065 | ATP + pyridoxal => ADP + H+ + pyridoxal-phosphate | cytosol | 2.7.1.35 | Pdxk | 6088736
HMR_4071 | H2O2 + pyridoxal <=> O2 + pyridoxine | cytosol | 1.1.3.12, 1.4.3.5 | Pnpo | 6088736, 9601034
HMR_4066 | ATP + pyridoxine => ADP + H+ + pyridoxine-phosphate | cytosol | 2.7.1.35 | Pdxk | 6088736
HMR_4067 | O2 + pyridoxine-phosphate => H2O2 + pyridoxal-phosphate | cytosol | 1.4.3.5 | Pnpo | 6088736, 9601034
HMR_8725 | H2O + pyridoxine-phosphate => Pi + pyridoxine | cytosol | 3.1.3.74 | Phospho2 | -
HMR_8102 | H2O + O2 + pyridoxal => 4-pyridoxate + H2O2 | cytosol | 1.2.3.1 | Aox1 | -
HMR_4068 | ATP + pyridoxamine => ADP + H+ + pyridoxamine-phosphate | cytosol | 2.7.1.35 | Pdxk | 6088736
HMR_4069 | H2O + O2 + pyridoxamine-phosphate => H+ + H2O2 + NH3 + pyridoxal-phosphate | cytosol | 1.4.3.5 | Pnpo | 6088736, 9601034
HMR_8724 | H2O + pyridoxamine-phosphate => Pi + pyridoxamine | cytosol | 3.1.3.74 | Phospho2 | -
HMR_4070 | H2O + O2 + pyridoxamine => H+ + H2O2 + NH3 + pyridoxal | cytosol | 1.4.3.5 | Pnpo | 6088736, 9601034

Subsystem: Vitamin B6 metabolism